Purine nucleoside salvage in Rhabdobacter roseus

Class: Purine metabolism. Proteins placed by automatic annotation (unreviewed entries).

Other members. Genes: HNQ92_001582 (A0A840TH31)
